Riboflavin/FAD biosynthesis in Croceibacter atlanticus HTCC2559

Genome GCF_000196315.1 (Bacteroidota); 7 of 12 orthologous groups present.

- ribA, GTP cyclohydrolase II (COG0807; EC 3.5.4.25): CA2559_RS06280 (WP_013187013.1, 382 aa)
  GTP + 4 H2O = 2,5-diamino-6-hydroxy-4-(5-phosphoribosylamino)-pyrimidine + formate + 2 phosphate + 3 H(+)
- RibD1, Diaminohydroxyphosphoribosylaminopyrimidine deaminase (COG0117; EC 3.5.4.26): CA2559_RS12545 (WP_013188282.1, 333 aa)
  2,5-diamino-6-hydroxy-4-(5-phosphoribosylamino)-pyrimidine + H2O + H(+) = 5-amino-6-(5-phospho-D-ribosylamino)uracil + NH4(+)
- RibD2, 5-amino-6-(5-phosphoribosylamino)uracil reductase (COG1985; EC 1.1.1.193): CA2559_RS12545 (WP_013188282.1, 333 aa)
  5-amino-6-(5-phospho-D-ribitylamino)uracil + NADP(+) = 5-amino-6-(5-phospho-D-ribosylamino)uracil + NADPH + H(+)
- RibB, 3,4-dihydroxy-2-butanone 4-phosphate synthase (COG0108; EC 4.1.99.12): CA2559_RS06280 (WP_013187013.1, 382 aa)
  D-ribulose 5-phosphate = (2S)-2-hydroxy-3-oxobutyl phosphate + formate + H(+)
- RibE, 6,7-dimethyl-8-ribityllumazine synthase (COG0054; EC 2.5.1.78): CA2559_RS09695 (WP_013187700.1, 168 aa)
  (2S)-2-hydroxy-3-oxobutyl phosphate + 5-amino-6-(D-ribitylamino)uracil = 6,7-dimethyl-8-(1-D-ribityl)lumazine + phosphate + 2 H2O + H(+)
- RibC, Riboflavin synthase (COG0307; EC 2.5.1.9): CA2559_RS02340 (WP_013186232.1, 198 aa)
  2 6,7-dimethyl-8-(1-D-ribityl)lumazine + H(+) = 5-amino-6-(D-ribitylamino)uracil + riboflavin
- RibF1, FAD synthase (COG0196; EC 2.7.7.2): CA2559_RS04050 (WP_013186571.1, 307 aa)
  FMN + ATP + H(+) = FAD + diphosphate
Not found in this genome: gch3 (COG2429), ArfB (COG1402), RibCA (COG1731), RifK (COG1339), RibL (COG0615)
